1,6-anhydro-N-acetylmuramate degradation in Rubellimicrobium roseum

Class: Amino-sugar metabolism. Proteins placed by automatic annotation (unreviewed entries).

Member: anhydro-N-acetylmuramic acid kinase (EC 2.7.1.170). Genes: anmK (FHG71_15085, A0A5C4N9L9)
  1,6-anhydro-N-acetyl-beta-muramate + ATP + H2O = N-acetyl-D-muramate 6-phosphate + ADP + H(+) [RHEA:24952]
